Organism: Chenopodium quinoa
Source: MapMan bin assignment (MapMan store resource 546)

Genes assigned to this bin (2):
- aur62008924-ra
- aur62001097-ra

MapMan bin: Redox homeostasis > glutathione-based redox regulation > glutathione degradation > oxoprolinase
Identifier: 10.3.2.2
Parent bin: Redox homeostasis > glutathione-based redox regulation > glutathione degradation
